Organism: Desulfovibrio fairfieldensis. Proteins placed by automatic annotation (unreviewed entries).

Sub-pathway: N(2)-acetyl-L-ornithine from L-glutamate
Step 1 of 4: amino-acid N-acetyltransferase (EC 2.3.1.1); glutamate N-acetyltransferase (EC 2.3.1.35). Genes: argJ (AXF13_00185, A0A0X8JH71)
  L-glutamate + acetyl-CoA = N-acetyl-L-glutamate + CoA + H(+) [RHEA:24292]
  N(2)-acetyl-L-ornithine + L-glutamate = N-acetyl-L-glutamate + L-ornithine [RHEA:15349]
Step 2 of 4: acetylglutamate kinase (EC 2.7.2.8). Genes: argB (AXF13_12420, A0A0X8JLB4)
  N-acetyl-L-glutamate + ATP = N-acetyl-L-glutamyl 5-phosphate + ADP [RHEA:14629]
Step 3 of 4: N-acetyl-gamma-glutamyl-phosphate reductase (EC 1.2.1.38). Genes: argC (AXF13_08815, A0A120KM97)
  N-acetyl-L-glutamate 5-semialdehyde + phosphate + NADP(+) = N-acetyl-L-glutamyl 5-phosphate + NADPH + H(+) [RHEA:21588]
Step 4 of 4: acetylornithine transaminase (EC 2.6.1.11). Genes: argD (AXF13_11000, A0A0X8JKT3)
  N(2)-acetyl-L-ornithine + 2-oxoglutarate = N-acetyl-L-glutamate 5-semialdehyde + L-glutamate [RHEA:18049]

Sub-pathway: carbamoyl phosphate from bicarbonate
Step 1 of 1: carbamoyl-phosphate synthase (glutamine-hydrolyzing) (EC 6.3.5.5). Genes: carA (AXF13_07395, A0A120KM04)
  hydrogencarbonate + L-glutamine + 2 ATP + H2O = carbamoyl phosphate + L-glutamate + 2 ADP + phosphate + 2 H(+) [RHEA:18633]
  L-glutamine + H2O = L-glutamate + NH4(+) [RHEA:15889]
Step 1 of 1: carbamoyl-phosphate synthase (glutamine-hydrolyzing) (EC 6.3.5.5); carbamoyl-phosphate synthase (ammonia) (EC 6.3.4.16). Genes: carB (AXF13_07400, A0A0X8JJT2)
  hydrogencarbonate + L-glutamine + 2 ATP + H2O = carbamoyl phosphate + L-glutamate + 2 ADP + phosphate + 2 H(+) [RHEA:18633]
  hydrogencarbonate + NH4(+) + 2 ATP = carbamoyl phosphate + 2 ADP + phosphate + 2 H(+) [RHEA:18029]

Sub-pathway: L-arginine from L-ornithine and carbamoyl phosphate
Step 2 of 3: argininosuccinate synthase (EC 6.3.4.5). Genes: argG (AXF13_07425, A0A0X8JJK8)
  L-citrulline + L-aspartate + ATP = 2-(N(omega)-L-arginino)succinate + AMP + diphosphate + H(+) [RHEA:10932]
Step 3 of 3: argininosuccinate lyase (EC 4.3.2.1). Genes: argH (AXF13_07430, A0A0X8JJK6)
  2-(N(omega)-L-arginino)succinate = fumarate + L-arginine [RHEA:24020]

Pathway: L-arginine biosynthesis (amino-acid biosynthesis) in Desulfovibrio fairfieldensis.
